Oxidative phosphorylation in Streptomyces uncialis

Class: Energy metabolism. Proteins placed by automatic annotation (unreviewed entries).

Member: cytochrome-c oxidase (EC 7.1.1.9). Genes: AB852_24235 (A0A1Q4V4R3), AB852_21610 (A0A1Q4V5N3)
  4 Fe(II)-[cytochrome c] + O2 + 8 H(+)(in) = 4 Fe(III)-[cytochrome c] + 2 H2O + 4 H(+)(out) [RHEA:11436]
